# Ribosome biogenesis in eukaryotes - Carassius gibelio (silver crucian carp) (part 22 of 25)
KEGG pathway cgib03008
Organism: Carassius gibelio (silver crucian carp) (Eukaryotes > Animals > Fishes > Cypriniformes)
Genes are placed on KEGG's reference pathway by orthology. The organism may not use every step.

## Genes
  128007802: 5S ribosomal RNA [K01981]
  128007803: 5S ribosomal RNA [K01981]
  128007804: 5S ribosomal RNA [K01981]
  128007805: 5S ribosomal RNA [K01981]
  128007806: 5S ribosomal RNA [K01981]
  128007807: 5S ribosomal RNA [K01981]
  128007808: 5S ribosomal RNA [K01981]
  128007809: 5S ribosomal RNA [K01981]
  128007811: 5S ribosomal RNA [K01981]
  128007812: 5S ribosomal RNA [K01981]
  128007813: 5S ribosomal RNA [K01981]
  128007814: 5S ribosomal RNA [K01981]
  128007815: 5S ribosomal RNA [K01981]
  128007816: 5S ribosomal RNA [K01981]
  128007817: 5S ribosomal RNA [K01981]
  128007818: 5S ribosomal RNA [K01981]
  128007819: 5S ribosomal RNA [K01981]
  128007820: 5S ribosomal RNA [K01981]
  128007822: 5S ribosomal RNA [K01981]
  128007823: 5S ribosomal RNA [K01981]
  128007824: 5S ribosomal RNA [K01981]
  128007825: 5S ribosomal RNA [K01981]
  128007826: 5S ribosomal RNA [K01981]
  128007827: 5S ribosomal RNA [K01981]
  128007828: 5S ribosomal RNA [K01981]
  128007829: 5S ribosomal RNA [K01981]
  128007830: 5S ribosomal RNA [K01981]
  128007831: 5S ribosomal RNA [K01981]
  128007832: 5S ribosomal RNA [K01981]
  128007833: 5S ribosomal RNA [K01981]
  128007834: 5S ribosomal RNA [K01981]
  128007835: 5S ribosomal RNA [K01981]
  128007836: 5S ribosomal RNA [K01981]
  128007838: 5S ribosomal RNA [K01981]
  128007839: 5S ribosomal RNA [K01981]
  128007840: 5S ribosomal RNA [K01981]
  128007841: 5S ribosomal RNA [K01981]
  128007842: 5S ribosomal RNA [K01981]
  128007843: 5S ribosomal RNA [K01981]
  128007844: 5S ribosomal RNA [K01981]
  128007845: 5S ribosomal RNA [K01981]
  128007846: 5S ribosomal RNA [K01981]
  128007847: 5S ribosomal RNA [K01981]
  128007848: 5S ribosomal RNA [K01981]
  128007849: 5S ribosomal RNA [K01981]
  128007850: 5S ribosomal RNA [K01981]
  128007851: 5S ribosomal RNA [K01981]
  128007852: 5S ribosomal RNA [K01981]
  128007854: 5S ribosomal RNA [K01981]
  128007855: 5S ribosomal RNA [K01981]
  128007856: 5S ribosomal RNA [K01981]
  128007857: 5S ribosomal RNA [K01981]
  128007858: 5S ribosomal RNA [K01981]
  128007859: 5S ribosomal RNA [K01981]
  128007860: 5S ribosomal RNA [K01981]
  128007861: 5S ribosomal RNA [K01981]
  128007862: 5S ribosomal RNA [K01981]
  128007863: 5S ribosomal RNA [K01981]
  128007864: 5S ribosomal RNA [K01981]
  128007865: 5S ribosomal RNA [K01981]
  128007866: 5S ribosomal RNA [K01981]
  128007867: 5S ribosomal RNA [K01981]
  128007868: 5S ribosomal RNA [K01981]
  128007869: 5S ribosomal RNA [K01981]
  128007870: 5S ribosomal RNA [K01981]
  128007871: 5S ribosomal RNA [K01981]
  128007872: 5S ribosomal RNA [K01981]
  128007873: 5S ribosomal RNA [K01981]
  128007874: 5S ribosomal RNA [K01981]
  128007875: 5S ribosomal RNA [K01981]
  128007876: 5S ribosomal RNA [K01981]
  128007877: 5S ribosomal RNA [K01981]
  128007878: 5S ribosomal RNA [K01981]
  128007880: 5S ribosomal RNA [K01981]
  128007881: 5S ribosomal RNA [K01981]
  128007882: 5S ribosomal RNA [K01981]
  128007883: 5S ribosomal RNA [K01981]
  128007884: 5S ribosomal RNA [K01981]
  128007885: 5S ribosomal RNA [K01981]
  128007886: 5S ribosomal RNA [K01981]
  128007887: 5S ribosomal RNA [K01981]
  128007888: 5S ribosomal RNA [K01981]
  128007889: 5S ribosomal RNA [K01981]
  128007890: 5S ribosomal RNA [K01981]
  128007891: 5S ribosomal RNA [K01981]
  128007892: 5S ribosomal RNA [K01981]
  128007893: 5S ribosomal RNA [K01981]
  128007894: 5S ribosomal RNA [K01981]
  128007895: 5S ribosomal RNA [K01981]
  128007896: 5S ribosomal RNA [K01981]
  128007897: 5S ribosomal RNA [K01981]
  128007898: 5S ribosomal RNA [K01981]
  128007899: 5S ribosomal RNA [K01981]
  128007900: 5S ribosomal RNA [K01981]
  128007901: 5S ribosomal RNA [K01981]
  128007902: 5S ribosomal RNA [K01981]
  128007903: 5S ribosomal RNA [K01981]
  128007904: 5S ribosomal RNA [K01981]
  128007906: 5S ribosomal RNA [K01981]
  128007907: 5S ribosomal RNA [K01981]
  128007908: 5S ribosomal RNA [K01981]
  128007909: 5S ribosomal RNA [K01981]
  128007910: 5S ribosomal RNA [K01981]
  128007911: 5S ribosomal RNA [K01981]
  128007912: 5S ribosomal RNA [K01981]
  128007913: 5S ribosomal RNA [K01981]
  128007914: 5S ribosomal RNA [K01981]
  128007915: 5S ribosomal RNA [K01981]
  128007916: 5S ribosomal RNA [K01981]
  128007917: 5S ribosomal RNA [K01981]
  128007918: 5S ribosomal RNA [K01981]
  128007919: 5S ribosomal RNA [K01981]
  128007920: 5S ribosomal RNA [K01981]
  128007922: 5S ribosomal RNA [K01981]
  128007923: 5S ribosomal RNA [K01981]
  128007924: 5S ribosomal RNA [K01981]
  128007925: 5S ribosomal RNA [K01981]
  128007926: 5S ribosomal RNA [K01981]
  128007928: 5S ribosomal RNA [K01981]
  128007929: 5S ribosomal RNA [K01981]
  128007930: 5S ribosomal RNA [K01981]
  128007931: 5S ribosomal RNA [K01981]
  128007932: 5S ribosomal RNA [K01981]
  128007933: 5S ribosomal RNA [K01981]
  128007934: 5S ribosomal RNA [K01981]
  128007935: 5S ribosomal RNA [K01981]
  128007936: 5S ribosomal RNA [K01981]
  128007937: 5S ribosomal RNA [K01981]
  128007938: 5S ribosomal RNA [K01981]
  128007939: 5S ribosomal RNA [K01981]
  128007940: 5S ribosomal RNA [K01981]
  128007941: 5S ribosomal RNA [K01981]
  128007942: 5S ribosomal RNA [K01981]
  128007943: 5S ribosomal RNA [K01981]
  128007944: 5S ribosomal RNA [K01981]
  128007945: 5S ribosomal RNA [K01981]
  128007946: 5S ribosomal RNA [K01981]
  128007947: 5S ribosomal RNA [K01981]
  128007948: 5S ribosomal RNA [K01981]
  128007949: 5S ribosomal RNA [K01981]
  128007950: 5S ribosomal RNA [K01981]
  128007951: 5S ribosomal RNA [K01981]
  128007952: 5S ribosomal RNA [K01981]
  128007953: 5S ribosomal RNA [K01981]
  128007954: 5S ribosomal RNA [K01981]
  128007955: 5S ribosomal RNA [K01981]
  128007956: 5S ribosomal RNA [K01981]
  128007957: 5S ribosomal RNA [K01981]
  128007959: 5S ribosomal RNA [K01981]
  128007960: 5S ribosomal RNA [K01981]
  128007961: 5S ribosomal RNA [K01981]
  128007962: 5S ribosomal RNA [K01981]
  128007963: 5S ribosomal RNA [K01981]
  128007964: 5S ribosomal RNA [K01981]
  128007965: 5S ribosomal RNA [K01981]
  128007966: 5S ribosomal RNA [K01981]
  128007967: 5S ribosomal RNA [K01981]
  128007968: 5S ribosomal RNA [K01981]
  128007969: 5S ribosomal RNA [K01981]
  128007970: 5S ribosomal RNA [K01981]
  128007971: 5S ribosomal RNA [K01981]
  128007972: 5S ribosomal RNA [K01981]
  128007973: 5S ribosomal RNA [K01981]
  128007974: 5S ribosomal RNA [K01981]
  128007975: 5S ribosomal RNA [K01981]
  128007976: 5S ribosomal RNA [K01981]
  128007977: 5S ribosomal RNA [K01981]
  128007978: 5S ribosomal RNA [K01981]
  128007979: 5S ribosomal RNA [K01981]
  128007980: 5S ribosomal RNA [K01981]
  128007981: 5S ribosomal RNA [K01981]
  128007982: 5S ribosomal RNA [K01981]
  128007983: 5S ribosomal RNA [K01981]
  128007985: 5S ribosomal RNA [K01981]
  128007986: 5S ribosomal RNA [K01981]
  128007987: 5S ribosomal RNA [K01981]
  128007988: 5S ribosomal RNA [K01981]
  128007989: 5S ribosomal RNA [K01981]
  128007990: 5S ribosomal RNA [K01981]
  128007991: 5S ribosomal RNA [K01981]
  128007992: 5S ribosomal RNA [K01981]
  128007993: 5S ribosomal RNA [K01981]
  128007994: 5S ribosomal RNA [K01981]
  128007995: 5S ribosomal RNA [K01981]
  128007996: 5S ribosomal RNA [K01981]
  128007997: 5S ribosomal RNA [K01981]
  128007998: 5S ribosomal RNA [K01981]
  128007999: 5S ribosomal RNA [K01981]
  128008001: 5S ribosomal RNA [K01981]
  128008002: 5S ribosomal RNA [K01981]
  128008003: 5S ribosomal RNA [K01981]
  128008004: 5S ribosomal RNA [K01981]
  128008005: 5S ribosomal RNA [K01981]
  128008006: 5S ribosomal RNA [K01981]
  128008007: 5S ribosomal RNA [K01981]
  128008008: 5S ribosomal RNA [K01981]
  128008009: 5S ribosomal RNA [K01981]
  128008010: 5S ribosomal RNA [K01981]
  128008011: 5S ribosomal RNA [K01981]
  128008012: 5S ribosomal RNA [K01981]
  128008013: 5S ribosomal RNA [K01981]
  128008014: 5S ribosomal RNA [K01981]
  128008015: 5S ribosomal RNA [K01981]
  128008017: 5S ribosomal RNA [K01981]
  128008018: 5S ribosomal RNA [K01981]
  128008019: 5S ribosomal RNA [K01981]
  128008020: 5S ribosomal RNA [K01981]
  128008021: 5S ribosomal RNA [K01981]
  128008022: 5S ribosomal RNA [K01981]
  128008023: 5S ribosomal RNA [K01981]
  128008024: 5S ribosomal RNA [K01981]
  128008025: 5S ribosomal RNA [K01981]
  128008026: 5S ribosomal RNA [K01981]
  128008027: 5S ribosomal RNA [K01981]
  128008028: 5S ribosomal RNA [K01981]
  128008029: 5S ribosomal RNA [K01981]
  128008030: 5S ribosomal RNA [K01981]
  128008031: 5S ribosomal RNA [K01981]
  128008034: 5S ribosomal RNA [K01981]
  128008035: 5S ribosomal RNA [K01981]
  128008036: 5S ribosomal RNA [K01981]
  128008037: 5S ribosomal RNA [K01981]
  128008038: 5S ribosomal RNA [K01981]
  128008039: 5S ribosomal RNA [K01981]
  128008040: 5S ribosomal RNA [K01981]
  128008041: 5S ribosomal RNA [K01981]
  128008042: 5S ribosomal RNA [K01981]
  128008043: 5S ribosomal RNA [K01981]
  128008044: 5S ribosomal RNA [K01981]
  128008045: 5S ribosomal RNA [K01981]
  128008046: 5S ribosomal RNA [K01981]
  128008047: 5S ribosomal RNA [K01981]
  128008048: 5S ribosomal RNA [K01981]
  128008049: 5S ribosomal RNA [K01981]
  128008050: 5S ribosomal RNA [K01981]
  128008051: 5S ribosomal RNA [K01981]
  128008052: 5S ribosomal RNA [K01981]
  128008053: 5S ribosomal RNA [K01981]
  128008054: 5S ribosomal RNA [K01981]
  128008055: 5S ribosomal RNA [K01981]
  128008056: 5S ribosomal RNA [K01981]
  128008057: 5S ribosomal RNA [K01981]
  128008058: 5S ribosomal RNA [K01981]
  128008059: 5S ribosomal RNA [K01981]
  128008060: 5S ribosomal RNA [K01981]
  128008061: 5S ribosomal RNA [K01981]
  128008062: 5S ribosomal RNA [K01981]
  128008063: 5S ribosomal RNA [K01981]
  128008064: 5S ribosomal RNA [K01981]
  128008065: 5S ribosomal RNA [K01981]
  128008066: 5S ribosomal RNA [K01981]
  128008067: 5S ribosomal RNA [K01981]
  128008068: 5S ribosomal RNA [K01981]
  128008069: 5S ribosomal RNA [K01981]
  128008070: 5S ribosomal RNA [K01981]
  128008071: 5S ribosomal RNA [K01981]
  128008072: 5S ribosomal RNA [K01981]
  128008073: 5S ribosomal RNA [K01981]
  128008074: 5S ribosomal RNA [K01981]
  128008075: 5S ribosomal RNA [K01981]
  128008076: 5S ribosomal RNA [K01981]
  128008077: 5S ribosomal RNA [K01981]
  128008078: 5S ribosomal RNA [K01981]
  128008079: 5S ribosomal RNA [K01981]
  128008080: 5S ribosomal RNA [K01981]
  128008081: 5S ribosomal RNA [K01981]
  128008082: 5S ribosomal RNA [K01981]
  128008083: 5S ribosomal RNA [K01981]
  128008084: 5S ribosomal RNA [K01981]
  128008085: 5S ribosomal RNA [K01981]
  128008086: 5S ribosomal RNA [K01981]
  128008087: 5S ribosomal RNA [K01981]
  128008088: 5S ribosomal RNA [K01981]
  128008089: 5S ribosomal RNA [K01981]
  128008090: 5S ribosomal RNA [K01981]
  128008091: 5S ribosomal RNA [K01981]
  128008092: 5S ribosomal RNA [K01981]
  128008093: 5S ribosomal RNA [K01981]
  128008094: 5S ribosomal RNA [K01981]
  128008095: 5S ribosomal RNA [K01981]
  128008096: 5S ribosomal RNA [K01981]
  128008097: 5S ribosomal RNA [K01981]
  128008098: 5S ribosomal RNA [K01981]
  128008099: 5S ribosomal RNA [K01981]
  128008100: 5S ribosomal RNA [K01981]
  128008101: 5S ribosomal RNA [K01981]
  128008102: 5S ribosomal RNA [K01981]
  128008103: 5S ribosomal RNA [K01981]
  128008104: 5S ribosomal RNA [K01981]
  128008105: 5S ribosomal RNA [K01981]
  128008106: 5S ribosomal RNA [K01981]
  128008107: 5S ribosomal RNA [K01981]
  128008108: 5S ribosomal RNA [K01981]
  128008109: 5S ribosomal RNA [K01981]
  128008110: 5S ribosomal RNA [K01981]
  128008111: 5S ribosomal RNA [K01981]
  128008112: 5S ribosomal RNA [K01981]
  128008113: 5S ribosomal RNA [K01981]
  128008114: 5S ribosomal RNA [K01981]
  128008115: 5S ribosomal RNA [K01981]
  128008116: 5S ribosomal RNA [K01981]
  128008117: 5S ribosomal RNA [K01981]
  128008118: 5S ribosomal RNA [K01981]
  128008120: 5S ribosomal RNA [K01981]
  128008121: 5S ribosomal RNA [K01981]
  128008122: 5S ribosomal RNA [K01981]
  128008123: 5S ribosomal RNA [K01981]
  128008124: 5S ribosomal RNA [K01981]
  128008125: 5S ribosomal RNA [K01981]
  128008126: 5S ribosomal RNA [K01981]
  128008127: 5S ribosomal RNA [K01981]
  128008128: 5S ribosomal RNA [K01981]
  128008129: 5S ribosomal RNA [K01981]
  128008130: 5S ribosomal RNA [K01981]
  128008131: 5S ribosomal RNA [K01981]
  128008132: 5S ribosomal RNA [K01981]
  128008133: 5S ribosomal RNA [K01981]
  128008134: 5S ribosomal RNA [K01981]
  128008136: 5S ribosomal RNA [K01981]
  128008137: 5S ribosomal RNA [K01981]
  128008138: 5S ribosomal RNA [K01981]
  128008139: 5S ribosomal RNA [K01981]
  128008140: 5S ribosomal RNA [K01981]
  128008141: 5S ribosomal RNA [K01981]
  128008142: 5S ribosomal RNA [K01981]
  128008143: 5S ribosomal RNA [K01981]
  128008144: 5S ribosomal RNA [K01981]
  128008145: 5S ribosomal RNA [K01981]
  128008146: 5S ribosomal RNA [K01981]
  128008147: 5S ribosomal RNA [K01981]
  128008148: 5S ribosomal RNA [K01981]
  128008149: 5S ribosomal RNA [K01981]
  128008150: 5S ribosomal RNA [K01981]
  128008151: 5S ribosomal RNA [K01981]
  128008152: 5S ribosomal RNA [K01981]
  128008153: 5S ribosomal RNA [K01981]
  128008154: 5S ribosomal RNA [K01981]
  128008155: 5S ribosomal RNA [K01981]
  128008156: 5S ribosomal RNA [K01981]
  128008157: 5S ribosomal RNA [K01981]
  128008158: 5S ribosomal RNA [K01981]
  128008159: 5S ribosomal RNA [K01981]
  128008160: 5S ribosomal RNA [K01981]
  128008161: 5S ribosomal RNA [K01981]
  128008162: 5S ribosomal RNA [K01981]
  128008163: 5S ribosomal RNA [K01981]
  128008164: 5S ribosomal RNA [K01981]
  128008165: 5S ribosomal RNA [K01981]
  128008166: 5S ribosomal RNA [K01981]
  128008167: 5S ribosomal RNA [K01981]
  128008168: 5S ribosomal RNA [K01981]
  128008169: 5S ribosomal RNA [K01981]
  128008170: 5S ribosomal RNA [K01981]
  128008171: 5S ribosomal RNA [K01981]
  128008172: 5S ribosomal RNA [K01981]
  128008173: 5S ribosomal RNA [K01981]
  128008174: 5S ribosomal RNA [K01981]
  128008175: 5S ribosomal RNA [K01981]
  128008176: 5S ribosomal RNA [K01981]
  128008177: 5S ribosomal RNA [K01981]
  128008178: 5S ribosomal RNA [K01981]
  128008179: 5S ribosomal RNA [K01981]
  128008180: 5S ribosomal RNA [K01981]
  128008181: 5S ribosomal RNA [K01981]
  128008182: 5S ribosomal RNA [K01981]
  128008183: 5S ribosomal RNA [K01981]
  128008184: 5S ribosomal RNA [K01981]
  128008185: 5S ribosomal RNA [K01981]
  128008186: 5S ribosomal RNA [K01981]
  128008187: 5S ribosomal RNA [K01981]
  128008188: 5S ribosomal RNA [K01981]
  128008189: 5S ribosomal RNA [K01981]
  128008190: 5S ribosomal RNA [K01981]
  128008192: 5S ribosomal RNA [K01981]
  128008193: 5S ribosomal RNA [K01981]
  128008194: 5S ribosomal RNA [K01981]
  128008195: 5S ribosomal RNA [K01981]
  128008196: 5S ribosomal RNA [K01981]
  128008197: 5S ribosomal RNA [K01981]
  128008198: 5S ribosomal RNA [K01981]
  128008199: 5S ribosomal RNA [K01981]
  128008200: 5S ribosomal RNA [K01981]
  128008201: 5S ribosomal RNA [K01981]
  128008202: 5S ribosomal RNA [K01981]
  128008203: 5S ribosomal RNA [K01981]
  128008204: 5S ribosomal RNA [K01981]
  128008205: 5S ribosomal RNA [K01981]
  128008206: 5S ribosomal RNA [K01981]
  128008208: 5S ribosomal RNA [K01981]
  128008209: 5S ribosomal RNA [K01981]
  128008210: 5S ribosomal RNA [K01981]
  128008211: 5S ribosomal RNA [K01981]
  128008212: 5S ribosomal RNA [K01981]
  128008213: 5S ribosomal RNA [K01981]
  128008214: 5S ribosomal RNA [K01981]
  128008215: 5S ribosomal RNA [K01981]
  128008216: 5S ribosomal RNA [K01981]
  128008217: 5S ribosomal RNA [K01981]
  128008218: 5S ribosomal RNA [K01981]
  128008219: 5S ribosomal RNA [K01981]
  128008220: 5S ribosomal RNA [K01981]
  128008221: 5S ribosomal RNA [K01981]
  128008222: 5S ribosomal RNA [K01981]
  128008224: 5S ribosomal RNA [K01981]
  128008225: 5S ribosomal RNA [K01981]
  128008226: 5S ribosomal RNA [K01981]
  128008227: 5S ribosomal RNA [K01981]
  128008228: 5S ribosomal RNA [K01981]
  128008229: 5S ribosomal RNA [K01981]
  128008230: 5S ribosomal RNA [K01981]
  128008231: 5S ribosomal RNA [K01981]
  128008232: 5S ribosomal RNA [K01981]
  128008233: 5S ribosomal RNA [K01981]
  128008235: 5S ribosomal RNA [K01981]
  128008236: 5S ribosomal RNA [K01981]
  128008237: 5S ribosomal RNA [K01981]
  128008238: 5S ribosomal RNA [K01981]
  128008239: 5S ribosomal RNA [K01981]
  128008241: 5S ribosomal RNA [K01981]
  128008242: 5S ribosomal RNA [K01981]
  128008243: 5S ribosomal RNA [K01981]
  128008244: 5S ribosomal RNA [K01981]
  128008245: 5S ribosomal RNA [K01981]
  128008246: 5S ribosomal RNA [K01981]
  128008247: 5S ribosomal RNA [K01981]
  128008248: 5S ribosomal RNA [K01981]
  128008249: 5S ribosomal RNA [K01981]
  128008250: 5S ribosomal RNA [K01981]
  128008252: 5S ribosomal RNA [K01981]
  128008253: 5S ribosomal RNA [K01981]
  128008254: 5S ribosomal RNA [K01981]
  128008255: 5S ribosomal RNA [K01981]
  128008256: 5S ribosomal RNA [K01981]
  128008257: 5S ribosomal RNA [K01981]
  128008258: 5S ribosomal RNA [K01981]
  128008259: 5S ribosomal RNA [K01981]
  128008260: 5S ribosomal RNA [K01981]
  128008261: 5S ribosomal RNA [K01981]
  128008262: 5S ribosomal RNA [K01981]
  128008263: 5S ribosomal RNA [K01981]
  128008264: 5S ribosomal RNA [K01981]
  128008265: 5S ribosomal RNA [K01981]
  128008266: 5S ribosomal RNA [K01981]
  128008267: 5S ribosomal RNA [K01981]
  128008268: 5S ribosomal RNA [K01981]
  128008269: 5S ribosomal RNA [K01981]
  128008270: 5S ribosomal RNA [K01981]
  128008271: 5S ribosomal RNA [K01981]
  128008272: 5S ribosomal RNA [K01981]
  128008273: 5S ribosomal RNA [K01981]
  128008274: 5S ribosomal RNA [K01981]
  128008275: 5S ribosomal RNA [K01981]
  128008276: 5S ribosomal RNA [K01981]
  128008277: 5S ribosomal RNA [K01981]
  128008278: 5S ribosomal RNA [K01981]
  128008279: 5S ribosomal RNA [K01981]
  128008280: 5S ribosomal RNA [K01981]
  128008281: 5S ribosomal RNA [K01981]
  128008282: 5S ribosomal RNA [K01981]
  128008283: 5S ribosomal RNA [K01981]
  128008284: 5S ribosomal RNA [K01981]
  128008285: 5S ribosomal RNA [K01981]
  128008286: 5S ribosomal RNA [K01981]
  128008287: 5S ribosomal RNA [K01981]
  128008288: 5S ribosomal RNA [K01981]
  128008289: 5S ribosomal RNA [K01981]
  128008290: 5S ribosomal RNA [K01981]
  128008291: 5S ribosomal RNA [K01981]
  128008292: 5S ribosomal RNA [K01981]
  128008293: 5S ribosomal RNA [K01981]
  128008294: 5S ribosomal RNA [K01981]
  128008295: 5S ribosomal RNA [K01981]
  128008296: 5S ribosomal RNA [K01981]
  128008297: 5S ribosomal RNA [K01981]
  128008298: 5S ribosomal RNA [K01981]
  128008299: 5S ribosomal RNA [K01981]
  128008300: 5S ribosomal RNA [K01981]
  128008301: 5S ribosomal RNA [K01981]
  128008302: 5S ribosomal RNA [K01981]
  128008303: 5S ribosomal RNA [K01981]
  128008304: 5S ribosomal RNA [K01981]
  128008305: 5S ribosomal RNA [K01981]
  128008306: 5S ribosomal RNA [K01981]
  128008307: 5S ribosomal RNA [K01981]
  128008308: 5S ribosomal RNA [K01981]
  128008309: 5S ribosomal RNA [K01981]
  128008310: 5S ribosomal RNA [K01981]
  128008311: 5S ribosomal RNA [K01981]
  128008312: 5S ribosomal RNA [K01981]
  128008313: 5S ribosomal RNA [K01981]
  128008314: 5S ribosomal RNA [K01981]
  128008315: 5S ribosomal RNA [K01981]
  128008316: 5S ribosomal RNA [K01981]
  128008317: 5S ribosomal RNA [K01981]
  128008318: 5S ribosomal RNA [K01981]
  128008319: 5S ribosomal RNA [K01981]
  128008320: 5S ribosomal RNA [K01981]
  128008321: 5S ribosomal RNA [K01981]
  128008322: 5S ribosomal RNA [K01981]
  128008323: 5S ribosomal RNA [K01981]
  128008324: 5S ribosomal RNA [K01981]
  128008325: 5S ribosomal RNA [K01981]
  128008326: 5S ribosomal RNA [K01981]
  128008327: 5S ribosomal RNA [K01981]
  128008328: 5S ribosomal RNA [K01981]
  128008329: 5S ribosomal RNA [K01981]
  128008330: 5S ribosomal RNA [K01981]
  128008331: 5S ribosomal RNA [K01981]
  128008332: 5S ribosomal RNA [K01981]
  128008333: 5S ribosomal RNA [K01981]
  128008334: 5S ribosomal RNA [K01981]
  128008335: 5S ribosomal RNA [K01981]
  128008336: 5S ribosomal RNA [K01981]
  128008337: 5S ribosomal RNA [K01981]
  128008338: 5S ribosomal RNA [K01981]
  128008339: 5S ribosomal RNA [K01981]
  128008340: 5S ribosomal RNA [K01981]
  128008341: 5S ribosomal RNA [K01981]
  128008342: 5S ribosomal RNA [K01981]
  128008343: 5S ribosomal RNA [K01981]
  128008344: 5S ribosomal RNA [K01981]
  128008345: 5S ribosomal RNA [K01981]
  128008346: 5S ribosomal RNA [K01981]
  128008347: 5S ribosomal RNA [K01981]
  128008348: 5S ribosomal RNA [K01981]
  128008349: 5S ribosomal RNA [K01981]
  128008350: 5S ribosomal RNA [K01981]
  128008351: 5S ribosomal RNA [K01981]
  128008352: 5S ribosomal RNA [K01981]
  128008353: 5S ribosomal RNA [K01981]
  128008354: 5S ribosomal RNA [K01981]
  128008355: 5S ribosomal RNA [K01981]
  128008356: 5S ribosomal RNA [K01981]
  128008358: 5S ribosomal RNA [K01981]
  128008359: 5S ribosomal RNA [K01981]
  128008360: 5S ribosomal RNA [K01981]
  128008361: 5S ribosomal RNA [K01981]
  128008362: 5S ribosomal RNA [K01981]
  128008363: 5S ribosomal RNA [K01981]
  128008364: 5S ribosomal RNA [K01981]
  128008365: 5S ribosomal RNA [K01981]
  128008366: 5S ribosomal RNA [K01981]
  128008367: 5S ribosomal RNA [K01981]
  128008368: 5S ribosomal RNA [K01981]
  128008369: 5S ribosomal RNA [K01981]
  128008370: 5S ribosomal RNA [K01981]
  128008371: 5S ribosomal RNA [K01981]
  128008372: 5S ribosomal RNA [K01981]
  128008374: 5S ribosomal RNA [K01981]
  128008375: 5S ribosomal RNA [K01981]
  128008376: 5S ribosomal RNA [K01981]
  128008377: 5S ribosomal RNA [K01981]
  128008378: 5S ribosomal RNA [K01981]
  128008379: 5S ribosomal RNA [K01981]
  128008380: 5S ribosomal RNA [K01981]
  128008381: 5S ribosomal RNA [K01981]
  128008382: 5S ribosomal RNA [K01981]
  128008383: 5S ribosomal RNA [K01981]
  128008384: 5S ribosomal RNA [K01981]
  128008385: 5S ribosomal RNA [K01981]
  128008386: 5S ribosomal RNA [K01981]
  128008387: 5S ribosomal RNA [K01981]
  128008388: 5S ribosomal RNA [K01981]
  128008390: 5S ribosomal RNA [K01981]
  128008391: 5S ribosomal RNA [K01981]
  128008392: 5S ribosomal RNA [K01981]
  128008393: 5S ribosomal RNA [K01981]
  128008394: 5S ribosomal RNA [K01981]
  128008396: 5S ribosomal RNA [K01981]
  128008397: 5S ribosomal RNA [K01981]
  128008398: 5S ribosomal RNA [K01981]
  128008399: 5S ribosomal RNA [K01981]
  128008400: 5S ribosomal RNA [K01981]
  128008401: 5S ribosomal RNA [K01981]
  128008402: 5S ribosomal RNA [K01981]
  128008403: 5S ribosomal RNA [K01981]
  128008404: 5S ribosomal RNA [K01981]
  128008405: 5S ribosomal RNA [K01981]
  128008407: 5S ribosomal RNA [K01981]
  128008408: 5S ribosomal RNA [K01981]
  128008409: 5S ribosomal RNA [K01981]
  128008410: 5S ribosomal RNA [K01981]
  128008411: 5S ribosomal RNA [K01981]
  128008412: 5S ribosomal RNA [K01981]
  128008413: 5S ribosomal RNA [K01981]
  128008414: 5S ribosomal RNA [K01981]
  128008415: 5S ribosomal RNA [K01981]
  128008416: 5S ribosomal RNA [K01981]
  128008418: 5S ribosomal RNA [K01981]
  128008419: 5S ribosomal RNA [K01981]
  128008420: 5S ribosomal RNA [K01981]
  128008421: 5S ribosomal RNA [K01981]
  128008422: 5S ribosomal RNA [K01981]
  128008423: 5S ribosomal RNA [K01981]
  128008424: 5S ribosomal RNA [K01981]
  128008425: 5S ribosomal RNA [K01981]
  128008426: 5S ribosomal RNA [K01981]
  128008427: 5S ribosomal RNA [K01981]
  128008428: 5S ribosomal RNA [K01981]
  128008429: 5S ribosomal RNA [K01981]
  128008430: 5S ribosomal RNA [K01981]
  128008431: 5S ribosomal RNA [K01981]
  128008432: 5S ribosomal RNA [K01981]
  128008433: 5S ribosomal RNA [K01981]
  128008434: 5S ribosomal RNA [K01981]
  128008435: 5S ribosomal RNA [K01981]
  128008436: 5S ribosomal RNA [K01981]
  128008437: 5S ribosomal RNA [K01981]
  128008438: 5S ribosomal RNA [K01981]
  128008439: 5S ribosomal RNA [K01981]
  128008440: 5S ribosomal RNA [K01981]
  128008441: 5S ribosomal RNA [K01981]
  128008442: 5S ribosomal RNA [K01981]
  128008443: 5S ribosomal RNA [K01981]
  128008444: 5S ribosomal RNA [K01981]
  128008445: 5S ribosomal RNA [K01981]
  128008446: 5S ribosomal RNA [K01981]
  128008447: 5S ribosomal RNA [K01981]
  128008448: 5S ribosomal RNA [K01981]
  128008449: 5S ribosomal RNA [K01981]
  128008450: 5S ribosomal RNA [K01981]
  128008451: 5S ribosomal RNA [K01981]
  128008452: 5S ribosomal RNA [K01981]
  128008453: 5S ribosomal RNA [K01981]
  128008454: 5S ribosomal RNA [K01981]
  128008455: 5S ribosomal RNA [K01981]
  128008456: 5S ribosomal RNA [K01981]
  128008457: 5S ribosomal RNA [K01981]
  128008459: 5S ribosomal RNA [K01981]
  128008460: 5S ribosomal RNA [K01981]
  128008461: 5S ribosomal RNA [K01981]
  128008462: 5S ribosomal RNA [K01981]
  128008463: 5S ribosomal RNA [K01981]
  128008464: 5S ribosomal RNA [K01981]
  128008465: 5S ribosomal RNA [K01981]
  128008466: 5S ribosomal RNA [K01981]
  128008467: 5S ribosomal RNA [K01981]
  128008468: 5S ribosomal RNA [K01981]
  128008469: 5S ribosomal RNA [K01981]
  128008470: 5S ribosomal RNA [K01981]
  128008471: 5S ribosomal RNA [K01981]
  128008472: 5S ribosomal RNA [K01981]
  128008473: 5S ribosomal RNA [K01981]
  128008475: 5S ribosomal RNA [K01981]
  128008476: 5S ribosomal RNA [K01981]
  128008477: 5S ribosomal RNA [K01981]
  128008478: 5S ribosomal RNA [K01981]
  128008479: 5S ribosomal RNA [K01981]
  128008480: 5S ribosomal RNA [K01981]
  128008481: 5S ribosomal RNA [K01981]
  128008482: 5S ribosomal RNA [K01981]
  128008483: 5S ribosomal RNA [K01981]
  128008484: 5S ribosomal RNA [K01981]
  128008485: 5S ribosomal RNA [K01981]
  128008486: 5S ribosomal RNA [K01981]
  128008487: 5S ribosomal RNA [K01981]
  128008488: 5S ribosomal RNA [K01981]
  128008489: 5S ribosomal RNA [K01981]
  128008491: 5S ribosomal RNA [K01981]
  128008492: 5S ribosomal RNA [K01981]
  128008493: 5S ribosomal RNA [K01981]
  128008494: 5S ribosomal RNA [K01981]
  128008495: 5S ribosomal RNA [K01981]
  128008496: 5S ribosomal RNA [K01981]
  128008497: 5S ribosomal RNA [K01981]
  128008498: 5S ribosomal RNA [K01981]
  128008499: 5S ribosomal RNA [K01981]
  128008500: 5S ribosomal RNA [K01981]
  128008502: 5S ribosomal RNA [K01981]
  128008503: 5S ribosomal RNA [K01981]
  128008504: 5S ribosomal RNA [K01981]
  128008505: 5S ribosomal RNA [K01981]
  128008506: 5S ribosomal RNA [K01981]
  128008507: 5S ribosomal RNA [K01981]
  128008508: 5S ribosomal RNA [K01981]
  128008509: 5S ribosomal RNA [K01981]
  128008510: 5S ribosomal RNA [K01981]
  128008511: 5S ribosomal RNA [K01981]
  128008512: 5S ribosomal RNA [K01981]
  128008513: 5S ribosomal RNA [K01981]
  128008514: 5S ribosomal RNA [K01981]
  128008515: 5S ribosomal RNA [K01981]
  128008516: 5S ribosomal RNA [K01981]
  128008518: 5S ribosomal RNA [K01981]
  128008519: 5S ribosomal RNA [K01981]
  128008520: 5S ribosomal RNA [K01981]
  128008521: 5S ribosomal RNA [K01981]
  128008522: 5S ribosomal RNA [K01981]
  128008523: 5S ribosomal RNA [K01981]
  128008524: 5S ribosomal RNA [K01981]
  128008525: 5S ribosomal RNA [K01981]
  128008526: 5S ribosomal RNA [K01981]
  128008527: 5S ribosomal RNA [K01981]
  128008528: 5S ribosomal RNA [K01981]
  128008529: 5S ribosomal RNA [K01981]
  128008530: 5S ribosomal RNA [K01981]
  128008531: 5S ribosomal RNA [K01981]
  128008532: 5S ribosomal RNA [K01981]
  128008533: 5S ribosomal RNA [K01981]
  128008534: 5S ribosomal RNA [K01981]
  128008535: 5S ribosomal RNA [K01981]
  128008536: 5S ribosomal RNA [K01981]
  128008537: 5S ribosomal RNA [K01981]
  128008538: 5S ribosomal RNA [K01981]
  128008539: 5S ribosomal RNA [K01981]
  128008540: 5S ribosomal RNA [K01981]
  128008541: 5S ribosomal RNA [K01981]
  128008542: 5S ribosomal RNA [K01981]
  128008544: 5S ribosomal RNA [K01981]
  128008545: 5S ribosomal RNA [K01981]
  128008546: 5S ribosomal RNA [K01981]
  128008547: 5S ribosomal RNA [K01981]
  128008548: 5S ribosomal RNA [K01981]
  128008549: 5S ribosomal RNA [K01981]
  128008550: 5S ribosomal RNA [K01981]
  128008551: 5S ribosomal RNA [K01981]
  128008552: 5S ribosomal RNA [K01981]
  128008553: 5S ribosomal RNA [K01981]
  128008554: 5S ribosomal RNA [K01981]
  128008555: 5S ribosomal RNA [K01981]
  128008556: 5S ribosomal RNA [K01981]
  128008557: 5S ribosomal RNA [K01981]
  128008558: 5S ribosomal RNA [K01981]
  128008560: 5S ribosomal RNA [K01981]
  128008561: 5S ribosomal RNA [K01981]
  128008562: 5S ribosomal RNA [K01981]
  128008563: 5S ribosomal RNA [K01981]
  128008564: 5S ribosomal RNA [K01981]
  128008565: 5S ribosomal RNA [K01981]
  128008566: 5S ribosomal RNA [K01981]
  128008567: 5S ribosomal RNA [K01981]
  128008568: 5S ribosomal RNA [K01981]
  128008569: 5S ribosomal RNA [K01981]
  128008570: 5S ribosomal RNA [K01981]
  128008571: 5S ribosomal RNA [K01981]
  128008572: 5S ribosomal RNA [K01981]
  128008573: 5S ribosomal RNA [K01981]
  128008574: 5S ribosomal RNA [K01981]
  128008575: 5S ribosomal RNA [K01981]
  128008576: 5S ribosomal RNA [K01981]
  128008577: 5S ribosomal RNA [K01981]
  128008578: 5S ribosomal RNA [K01981]
  128008579: 5S ribosomal RNA [K01981]
  128008580: 5S ribosomal RNA [K01981]
  128008581: 5S ribosomal RNA [K01981]
  128008582: 5S ribosomal RNA [K01981]
  128008583: 5S ribosomal RNA [K01981]
  128008584: 5S ribosomal RNA [K01981]
  128008585: 5S ribosomal RNA [K01981]
  128008586: 5S ribosomal RNA [K01981]
  128008587: 5S ribosomal RNA [K01981]
  128008588: 5S ribosomal RNA [K01981]
  128008589: 5S ribosomal RNA [K01981]
  128008590: 5S ribosomal RNA [K01981]
  128008591: 5S ribosomal RNA [K01981]
  128008592: 5S ribosomal RNA [K01981]
  128008599: 5S ribosomal RNA [K01981]
  128008600: 5S ribosomal RNA [K01981]
  128008601: 5S ribosomal RNA [K01981]
  128008602: 5S ribosomal RNA [K01981]
  128008603: 5S ribosomal RNA [K01981]
  128008604: 5S ribosomal RNA [K01981]
  128008606: 5S ribosomal RNA [K01981]
  128008607: 5S ribosomal RNA [K01981]
  128008608: 5S ribosomal RNA [K01981]
  128008609: 5S ribosomal RNA [K01981]
  128008610: 5S ribosomal RNA [K01981]
  128008611: 5S ribosomal RNA [K01981]
  128008612: 5S ribosomal RNA [K01981]
  128008613: 5S ribosomal RNA [K01981]
  128008614: 5S ribosomal RNA [K01981]
  128008615: 5S ribosomal RNA [K01981]
  128008616: 5S ribosomal RNA [K01981]
  128008617: 5S ribosomal RNA [K01981]
  128008618: 5S ribosomal RNA [K01981]
  128008619: 5S ribosomal RNA [K01981]
  128008620: 5S ribosomal RNA [K01981]
  128008621: 5S ribosomal RNA [K01981]
  128008622: 5S ribosomal RNA [K01981]
  128008623: 5S ribosomal RNA [K01981]
  128008624: 5S ribosomal RNA [K01981]
  128008625: 5S ribosomal RNA [K01981]
  128008626: 5S ribosomal RNA [K01981]
  128008627: 5S ribosomal RNA [K01981]
  128008628: 5S ribosomal RNA [K01981]
  128008629: 5S ribosomal RNA [K01981]
  128008630: 5S ribosomal RNA [K01981]
  128008631: 5S ribosomal RNA [K01981]
  128008632: 5S ribosomal RNA [K01981]
  128008633: 5S ribosomal RNA [K01981]
  128008634: 5S ribosomal RNA [K01981]
  128008635: 5S ribosomal RNA [K01981]
  128008636: 5S ribosomal RNA [K01981]
  128008637: 5S ribosomal RNA [K01981]
  128008638: 5S ribosomal RNA [K01981]
  128008639: 5S ribosomal RNA [K01981]
  128008640: 5S ribosomal RNA [K01981]
  128008642: 5S ribosomal RNA [K01981]
  128008643: 5S ribosomal RNA [K01981]
  128008644: 5S ribosomal RNA [K01981]
  128008645: 5S ribosomal RNA [K01981]
  128008646: 5S ribosomal RNA [K01981]
  128008647: 5S ribosomal RNA [K01981]
  128008648: 5S ribosomal RNA [K01981]
  128008649: 5S ribosomal RNA [K01981]
  128008650: 5S ribosomal RNA [K01981]
  128008651: 5S ribosomal RNA [K01981]
  128008652: 5S ribosomal RNA [K01981]
  128008653: 5S ribosomal RNA [K01981]
  128008654: 5S ribosomal RNA [K01981]
  128008655: 5S ribosomal RNA [K01981]
  128008656: 5S ribosomal RNA [K01981]
  128008657: 5S ribosomal RNA [K01981]
  128008658: 5S ribosomal RNA [K01981]
  128008659: 5S ribosomal RNA [K01981]
  128008660: 5S ribosomal RNA [K01981]
  128008661: 5S ribosomal RNA [K01981]
  128008662: 5S ribosomal RNA [K01981]
  128008663: 5S ribosomal RNA [K01981]
  128008664: 5S ribosomal RNA [K01981]
  128008665: 5S ribosomal RNA [K01981]
  128008666: 5S ribosomal RNA [K01981]
  128008667: 5S ribosomal RNA [K01981]
  128008668: 5S ribosomal RNA [K01981]
  128008669: 5S ribosomal RNA [K01981]
  128008670: 5S ribosomal RNA [K01981]
  128008671: 5S ribosomal RNA [K01981]
  128008672: 5S ribosomal RNA [K01981]
  128008673: 5S ribosomal RNA [K01981]
  128008674: 5S ribosomal RNA [K01981]
  128008675: 5S ribosomal RNA [K01981]
  128008676: 5S ribosomal RNA [K01981]
  128008678: 5S ribosomal RNA [K01981]
  128008679: 5S ribosomal RNA [K01981]
  128008680: 5S ribosomal RNA [K01981]
  128008681: 5S ribosomal RNA [K01981]
  128008682: 5S ribosomal RNA [K01981]
  128008683: 5S ribosomal RNA [K01981]
  128008684: 5S ribosomal RNA [K01981]
  128008685: 5S ribosomal RNA [K01981]
  128008686: 5S ribosomal RNA [K01981]
  128008687: 5S ribosomal RNA [K01981]
  128008688: 5S ribosomal RNA [K01981]
  128008689: 5S ribosomal RNA [K01981]
  128008690: 5S ribosomal RNA [K01981]
  128008691: 5S ribosomal RNA [K01981]
  128008692: 5S ribosomal RNA [K01981]
  128008694: 5S ribosomal RNA [K01981]
  128008695: 5S ribosomal RNA [K01981]
  128008696: 5S ribosomal RNA [K01981]
  128008697: 5S ribosomal RNA [K01981]
  128008698: 5S ribosomal RNA [K01981]
  128008699: 5S ribosomal RNA [K01981]
  128008700: 5S ribosomal RNA [K01981]
  128008701: 5S ribosomal RNA [K01981]
  128008702: 5S ribosomal RNA [K01981]
  128008703: 5S ribosomal RNA [K01981]
  128008704: 5S ribosomal RNA [K01981]
  128008705: 5S ribosomal RNA [K01981]
  128008706: 5S ribosomal RNA [K01981]
  128008707: 5S ribosomal RNA [K01981]
  128008708: 5S ribosomal RNA [K01981]
  128008711: 5S ribosomal RNA [K01981]
  128008712: 5S ribosomal RNA [K01981]
  128008713: 5S ribosomal RNA [K01981]
  128008714: 5S ribosomal RNA [K01981]
  128008715: 5S ribosomal RNA [K01981]
  128008716: 5S ribosomal RNA [K01981]
  128008717: 5S ribosomal RNA [K01981]
  128008718: 5S ribosomal RNA [K01981]
  128008719: 5S ribosomal RNA [K01981]
  128008720: 5S ribosomal RNA [K01981]
  128008721: 5S ribosomal RNA [K01981]
  128008722: 5S ribosomal RNA [K01981]
  128008723: 5S ribosomal RNA [K01981]
  128008724: 5S ribosomal RNA [K01981]
  128008725: 5S ribosomal RNA [K01981]
  128008727: 5S ribosomal RNA [K01981]
  128008728: 5S ribosomal RNA [K01981]
  128008729: 5S ribosomal RNA [K01981]
  128008730: 5S ribosomal RNA [K01981]
  128008731: 5S ribosomal RNA [K01981]
  128008732: 5S ribosomal RNA [K01981]
  128008733: 5S ribosomal RNA [K01981]
  128008734: 5S ribosomal RNA [K01981]
  128008735: 5S ribosomal RNA [K01981]
  128008736: 5S ribosomal RNA [K01981]
  128008737: 5S ribosomal RNA [K01981]
  128008738: 5S ribosomal RNA [K01981]
  128008739: 5S ribosomal RNA [K01981]
  128008740: 5S ribosomal RNA [K01981]
  128008741: 5S ribosomal RNA [K01981]
  128008743: 5S ribosomal RNA [K01981]
  128008744: 5S ribosomal RNA [K01981]
  128008745: 5S ribosomal RNA [K01981]
  128008746: 5S ribosomal RNA [K01981]
  128008747: 5S ribosomal RNA [K01981]
  128008748: 5S ribosomal RNA [K01981]
  128008749: 5S ribosomal RNA [K01981]
  128008750: 5S ribosomal RNA [K01981]
  128008751: 5S ribosomal RNA [K01981]
  128008752: 5S ribosomal RNA [K01981]
  128008753: 5S ribosomal RNA [K01981]
  128008754: 5S ribosomal RNA [K01981]
  128008755: 5S ribosomal RNA [K01981]
  128008756: 5S ribosomal RNA [K01981]
  128008757: 5S ribosomal RNA [K01981]
  128008758: 5S ribosomal RNA [K01981]
  128008759: 5S ribosomal RNA [K01981]
  128008760: 5S ribosomal RNA [K01981]
  128008761: 5S ribosomal RNA [K01981]
  128008762: 5S ribosomal RNA [K01981]
  128008763: 5S ribosomal RNA [K01981]
  128008764: 5S ribosomal RNA [K01981]
  128008765: 5S ribosomal RNA [K01981]
  128008766: 5S ribosomal RNA [K01981]
  128008767: 5S ribosomal RNA [K01981]
  128008768: 5S ribosomal RNA [K01981]
  128008769: 5S ribosomal RNA [K01981]
  128008770: 5S ribosomal RNA [K01981]
  128008771: 5S ribosomal RNA [K01981]
  128008772: 5S ribosomal RNA [K01981]
  128008773: 5S ribosomal RNA [K01981]
  128008774: 5S ribosomal RNA [K01981]
  128008775: 5S ribosomal RNA [K01981]
  128008776: 5S ribosomal RNA [K01981]
  128008777: 5S ribosomal RNA [K01981]
  128008778: 5S ribosomal RNA [K01981]
  128008779: 5S ribosomal RNA [K01981]
  128008780: 5S ribosomal RNA [K01981]
  128008781: 5S ribosomal RNA [K01981]
  128008782: 5S ribosomal RNA [K01981]
  128008783: 5S ribosomal RNA [K01981]
  128008784: 5S ribosomal RNA [K01981]
  128008785: 5S ribosomal RNA [K01981]
  128008786: 5S ribosomal RNA [K01981]
  128008787: 5S ribosomal RNA [K01981]
  128008788: 5S ribosomal RNA [K01981]
  128008789: 5S ribosomal RNA [K01981]
  128008790: 5S ribosomal RNA [K01981]
  128008791: 5S ribosomal RNA [K01981]
  128008792: 5S ribosomal RNA [K01981]
  128008793: 5S ribosomal RNA [K01981]
  128008794: 5S ribosomal RNA [K01981]
  128008795: 5S ribosomal RNA [K01981]
  128008796: 5S ribosomal RNA [K01981]
  128008797: 5S ribosomal RNA [K01981]
  128008798: 5S ribosomal RNA [K01981]
  128008799: 5S ribosomal RNA [K01981]
  128008800: 5S ribosomal RNA [K01981]
  128008801: 5S ribosomal RNA [K01981]
  128008802: 5S ribosomal RNA [K01981]
  128008803: 5S ribosomal RNA [K01981]
  128008804: 5S ribosomal RNA [K01981]
  128008805: 5S ribosomal RNA [K01981]
  128008806: 5S ribosomal RNA [K01981]
  128008807: 5S ribosomal RNA [K01981]
  128008808: 5S ribosomal RNA [K01981]
  128008809: 5S ribosomal RNA [K01981]
  128008810: 5S ribosomal RNA [K01981]
  128008811: 5S ribosomal RNA [K01981]
  128008812: 5S ribosomal RNA [K01981]
  128008814: 5S ribosomal RNA [K01981]
  128008815: 5S ribosomal RNA [K01981]
  128008816: 5S ribosomal RNA [K01981]
  128008817: 5S ribosomal RNA [K01981]
  128008818: 5S ribosomal RNA [K01981]
  128008820: 5S ribosomal RNA [K01981]
  128008821: 5S ribosomal RNA [K01981]
  128008822: 5S ribosomal RNA [K01981]
  128008823: 5S ribosomal RNA [K01981]
  128008824: 5S ribosomal RNA [K01981]
